A KEGG organism pathway
Organism: Pendulispora rubella (Prokaryotes > Bacteria > Myxococcota > Pendulispora)
Genes are placed on KEGG's reference pathway by orthology. The organism may not use every step.

Reactions:
* Geranylgeranyl diphosphate => Prephytoene diphosphate. 2 Geranylgeranyl diphosphate <=> Diphosphate + Prephytoene diphosphate (R02065, EC 2.5.1.32). Catalysed by 15-cis-phytoene synthase: LVJ94_51290.
* Prephytoene diphosphate => 15-cis-Phytoene. Prephytoene diphosphate <=> Diphosphate + 15-cis-Phytoene (R04218, EC 2.5.1.32). Catalysed by 15-cis-phytoene synthase: LVJ94_51290.
* 3,4-Dehydrorhodopin => Anhydrorhodovibrin. 3,4-Dehydrorhodopin + S-Adenosyl-L-methionine <=> Anhydrorhodovibrin + S-Adenosyl-L-homocysteine (R07521, EC 2.1.1.210). Catalysed by demethylspheroidene O-methyltransferase: LVJ94_30420.
* Hydroxyspirilloxanthin => Spirilloxanthin. Hydroxyspirilloxanthin + S-Adenosyl-L-methionine <=> Spirilloxanthin + S-Adenosyl-L-homocysteine (R07524, EC 2.1.1.210). Catalysed by demethylspheroidene O-methyltransferase: LVJ94_30420.
* trans,trans-Farnesyl diphosphate => Presqualene diphosphate. 2 trans,trans-Farnesyl diphosphate <=> Diphosphate + Presqualene diphosphate (R00702, EC 2.5.1.96). Catalysed by 4,4'-diapophytoene synthase: LVJ94_17705.
* Presqualene diphosphate => 4,4'-Diapophytoene. Presqualene diphosphate <=> 4,4'-Diapophytoene + Diphosphate (R09793, EC 2.5.1.96). Catalysed by 4,4'-diapophytoene synthase: LVJ94_17705.
* 1'-Hydroxy-1',2'-dihydro-beta,psi-caroten-4'-one => Thiothece-474. 1'-Hydroxy-1',2'-dihydro-beta,psi-caroten-4'-one + S-Adenosyl-L-methionine <=> Thiothece-474 + S-Adenosyl-L-homocysteine (R12753, EC 2.1.1.210). Catalysed by demethylspheroidene O-methyltransferase: LVJ94_30420.
* Prephytoene diphosphate => 15-cis-Phytoene. Prephytoene diphosphate <=> all-trans-Phytoene + Diphosphate (R07270, EC 2.5.1.32). Catalysed by 15-cis-phytoene synthase: LVJ94_51290.
* Chloroxanthin => 3,4-Dihydrospheroidene. Chloroxanthin + S-Adenosyl-L-methionine <=> 3,4-Dihydrospheroidene + S-Adenosyl-L-homocysteine (R07533, EC 2.1.1.210). Catalysed by demethylspheroidene O-methyltransferase: LVJ94_30420.
* Demethylspheroidene => Spheroidene. Demethylspheroidene + S-Adenosyl-L-methionine <=> Spheroidene + S-Adenosyl-L-homocysteine (R07535, EC 2.1.1.210). Catalysed by demethylspheroidene O-methyltransferase: LVJ94_30420.
* 1-Hydroxy-1,2-dihydrolycopene => 3,4-Dihydroanhydrorhodovibrin. 1-Hydroxy-1,2-dihydrolycopene + S-Adenosyl-L-methionine <=> 3,4-Dihydroanhydrorhodovibrin + S-Adenosyl-L-homocysteine (R07527, EC 2.1.1.210). Catalysed by demethylspheroidene O-methyltransferase: LVJ94_30420.
* 3',4'-Dihydrorhodovibrin => 3,4,3',4'-Tetrahydrospirilloxanthin. 3',4'-Dihydrorhodovibrin + S-Adenosyl-L-methionine <=> 3,4,3',4'-Tetrahydrospirilloxanthin + S-Adenosyl-L-homocysteine (R07529, EC 2.1.1.210). Catalysed by demethylspheroidene O-methyltransferase: LVJ94_30420.

This pathway is Carotenoid biosynthesis - Pendulispora rubella.
KEGG pathway prue00906
Class: Metabolism > Metabolism of terpenoids and polyketides
